One subsystem of EMBL GEMs Rhodovibrio salinarum DSM 9154, a genome-scale metabolic model of Rhodovibrio salinarum DSM 9154: 6 reactions and 5 genes.
The model file names no subsystems; reactions are grouped by the subsystem or pathway that their identifiers have in BiGG, VMH, KEGG or MetaCyc, so a group may be only a fragment of its pathway.

- Acetyl-CoA + H2O + 2,3,4,5-Tetrahydrodipicolinate → CoA + N Acetyl L 2 amino 6 oxopimelate in the cytosol. Tetrahydrodipicolinate acetyltransferase (EC 2.3.1.-, 2.3.1.89), encoded by WP_081728782.1.
- L-Glutamate + N Acetyl L 2 amino 6 oxopimelate → 2-Oxoglutarate + N6 Acetyl LL 2 6 diaminopimelate in the cytosol. Acetyl L L diaminopimelate aminotransferase, encoded by WP_027289116.1.
- H2O + N6 Acetyl LL 2 6 diaminopimelate ⇌ LL-2,6-Diaminoheptanedioate + Acetate in the cytosol. N6 acetyl LL 2 6 diaminoheptanedioate amidohydrolase, no gene assigned.
- (R)-2,3-Dihydroxy-3-methylpentanoate → H2O + R 2 Oxo 3 methylpentanoate in the cytosol. Dihydroxy acid dehydratase  2 3 dihydroxy 3 methylpentanoate, encoded by WP_027287900.1.
- H2O + L-Isoleucine + NAD+ ⇌ H+ + NADH + Ammonium + R 2 Oxo 3 methylpentanoate in the cytosol. Isoleucine dehydrogenase (EC 1.4.1.20, 1.4.1.9), encoded by WP_027288488.1.
- L-Glutamate + 3-(Imidazol-4-yl)-2-oxopropyl phosphate → 2-Oxoglutarate + H+ + L-Histidinol phosphate in the cytosol. Histidinol phosphate transaminase (EC 2.6.1.9), encoded by WP_027288183.1.

Subsystem: Amino acids and related molecules